Organism: Quercus lobata
Source: MapMan bin assignment (PLAZA 5.0)

Genes assigned to this bin (5):
- EML3 (Emsy N Terminus (ENT)/ plant Tudor-like domains-containing protein)
- QL04p003123
- QL04p003119
- QL04p000099
- LOC115953006 (protein EMSY-LIKE 2-like)

MapMan bin: Chromatin organisation > post-translational histone modification > histone lysine methylation > histone methylation reader activities > histone H3K36 methylation reader (EML)
Identifier: 12.3.3.9.2
Parent bin: Chromatin organisation > post-translational histone modification > histone lysine methylation > histone methylation reader activities
